Brassinosteroid biosynthesis II

Organism: Chara braunii
Source: Plant Reactome R-CBA-1119456; GO: brassinosteroid biosynthetic process (GO:0016132)

Inferred computationally, by protein orthology, from the curated rice pathway; names of forms and residue numbers follow that pathway's proteins.

Part of: Hormone signaling, transport, and metabolism

Steps:

1. (22alpha)-hydroxy-campest-4-en-3-one+NADPH->(22alpha)-hydroxy-5alpha-campestan-3-one+NADP+
(22alpha)-hydroxy-campest-4-en-3-one + NADPH + H+ -> (22alpha)-hydroxy-5alpha-campestan-3-one + NADP+
Compartment: cytosol
Catalyst: CBR_g107, 3-oxo-5-alpha-steroid 4-dehydrogenase activity (EC 1.3.99.5)
Where:
  (22alpha)-hydroxy-campest-4-en-3-one = (22S)-22-hydroxycampest-4-en-3-one
  (22alpha)-hydroxy-5alpha-campestan-3-one = (5alpha,22S,24R)-22-hydroxyergostan-3-one

Members (1): CBR_g107